RNA processing > RNA modification > mRNA methylation > N6-methyladenosine methylation reading > methylation reader (ECT)
Malus domestica, MapMan bin assignment (PLAZA 5.0)

Identifier: 16.5.8.2.1
Parent bin: RNA processing > RNA modification > mRNA methylation > N6-methyladenosine methylation reading

Genes assigned to this bin (14):
MD03G1002400 MD03G1002500 MD04G1001900 MD05G1240700 MD08G1241700 MD09G1168700 MD10G1219100 MD11G1002300 MD11G1002400 MD13G1146000 MD13G1285600 MD15G1435500 MD16G1140100 MD17G1158000
